Pentose phosphate pathway - Romboutsia ilealis
KEGG pathway ril00030
Organism: Romboutsia ilealis (Prokaryotes > Bacteria > Clostridia > Romboutsia)
The steps and any description are KEGG's general ones. This genome's genes are matched to them by orthology.
Only part of this genome's gene assignments is listed here.
Class: Metabolism > Carbohydrate metabolism

[Pentose phosphate pathway, non-oxidative phase, fructose-6P => ribose-5P (module M00007, complete in this genome)]
1. D-Fructose 6-phosphate + D-Glyceraldehyde 3-phosphate <=> D-Erythrose 4-phosphate + D-Xylulose 5-phosphate (R01067, EC 2.2.1.1). Catalysed by transketolase: CRIB_73.
2. D-Erythrose 4-phosphate + D-Fructose 6-phosphate <=> Sedoheptulose 7-phosphate + D-Glyceraldehyde 3-phosphate. Sedoheptulose 7-phosphate + D-Glyceraldehyde 3-phosphate <=> D-Erythrose 4-phosphate + D-Fructose 6-phosphate (R08575, EC 2.2.1.2). Catalysed by transaldolase: CRIB_552.
3. Sedoheptulose 7-phosphate + D-Glyceraldehyde 3-phosphate <=> D-Ribose 5-phosphate + D-Xylulose 5-phosphate (R01641, EC 2.2.1.1). Catalysed by transketolase: CRIB_73.
4. D-Xylulose 5-phosphate <=> D-Ribulose 5-phosphate. D-Ribulose 5-phosphate <=> D-Xylulose 5-phosphate (R01529, EC 5.1.3.1). Catalysed by ribulose-phosphate 3-epimerase: CRIB_1940.
5. D-Ribulose 5-phosphate <=> D-Ribose 5-phosphate. D-Ribose 5-phosphate <=> D-Ribulose 5-phosphate (R01056, EC 5.3.1.6). Catalysed by ribose 5-phosphate isomerase B: CRIB_55.

[Pentose phosphate pathway (Pentose phosphate cycle) (module M00004, partly present)]
1. beta-D-Glucose 6-phosphate => D-Glucono-1,5-lactone 6-phosphate. Reaction R02736 or R10907.
2. D-Glucono-1,5-lactone 6-phosphate => 6-Phospho-D-gluconate. Reaction R02035.
3. 6-Phospho-D-gluconate => D-Ribulose 5-phosphate. Reaction R01528 or R10221.
4. D-Ribulose 5-phosphate <=> D-Xylulose 5-phosphate. Reaction R01529 (CRIB_1940), as in step 4 of module M00007.
5. From the product of step 3: D-Ribulose 5-phosphate <=> D-Ribose 5-phosphate. Reaction R01056 (CRIB_55), as in step 5 of module M00007.
6. D-Ribose 5-phosphate + D-Xylulose 5-phosphate <=> Sedoheptulose 7-phosphate + D-Glyceraldehyde 3-phosphate. Reaction R01641 (CRIB_73), as in step 3 of module M00007.
7. Sedoheptulose 7-phosphate + D-Glyceraldehyde 3-phosphate <=> D-Erythrose 4-phosphate + D-Fructose 6-phosphate. Reaction R08575 (CRIB_552), as in step 2 of module M00007.
8. D-Erythrose 4-phosphate + D-Xylulose 5-phosphate <=> D-Fructose 6-phosphate + D-Glyceraldehyde 3-phosphate. Reaction R01067 (CRIB_73), as in step 1 of module M00007.
9. D-Fructose 6-phosphate <=> alpha-D-Glucose 6-phosphate. alpha-D-Glucose 6-phosphate <=> D-Fructose 6-phosphate (R13199, EC 5.3.1.9). Catalysed by glucose-6-phosphate isomerase: CRIB_140.
10. alpha-D-Glucose 6-phosphate <=> beta-D-Glucose 6-phosphate (R02739, EC 5.3.1.9). Catalysed by glucose-6-phosphate isomerase: CRIB_140.

[Formaldehyde assimilation, ribulose monophosphate pathway (module M00345, partly present)]
1. D-Ribulose 5-phosphate + Formaldehyde <=> D-arabino-Hex-3-ulose 6-phosphate. Reaction R05338.
2. D-arabino-Hex-3-ulose 6-phosphate <=> D-Fructose 6-phosphate. Reaction R05339.
3. D-Fructose 6-phosphate => D-Fructose 1,6-bisphosphate. ATP + D-Fructose 6-phosphate <=> ADP + D-Fructose 1,6-bisphosphate (R00756, EC 2.7.1.11). Catalysed by 6-phosphofructokinase 1: CRIB_104.
4. D-Fructose 1,6-bisphosphate <=> D-Glyceraldehyde 3-phosphate. D-Fructose 1,6-bisphosphate <=> Glycerone phosphate + D-Glyceraldehyde 3-phosphate (R01068, EC 4.1.2.13). Catalysed by fructose-bisphosphate aldolase, class II: CRIB_2223.

[Further reactions]
  2-Dehydro-3-deoxy-6-phospho-D-gluconate <=> D-Glyceraldehyde 3-phosphate + Pyruvate (R05605, EC 4.1.2.14). Catalysed by 2-dehydro-3-deoxyphosphogluconate aldolase / (4S)-4-hydroxy-2-oxoglutarate aldolase: CRIB_2247.
  D-Ribose 5-phosphate <=> 5-Phospho-alpha-D-ribose 1-diphosphate. ATP + D-Ribose 5-phosphate <=> AMP + 5-Phospho-alpha-D-ribose 1-diphosphate (R01049, EC 2.7.6.1). Catalysed by ribose-phosphate pyrophosphokinase: CRIB_25.
  2-Dehydro-3-deoxy-D-gluconate => 2-Dehydro-3-deoxy-6-phospho-D-gluconate. ATP + 2-Dehydro-3-deoxy-D-gluconate <=> ADP + 2-Dehydro-3-deoxy-6-phospho-D-gluconate (R01541, EC 2.7.1.45). Catalysed by 2-dehydro-3-deoxygluconokinase: CRIB_2246.
  D-Fructose 1,6-bisphosphate => D-Fructose 6-phosphate. D-Fructose 1,6-bisphosphate + H2O <=> D-Fructose 6-phosphate + Orthophosphate (R00762, EC 3.1.3.11). Catalysed by fructose-1,6-bisphosphatase II: CRIB_46; fructose-1,6-bisphosphatase III: CRIB_2020.
  alpha-D-Glucose 6-phosphate <=> beta-D-Fructose 6-phosphate (R02740, EC 5.3.1.9). Catalysed by glucose-6-phosphate isomerase: CRIB_140.
  D-Ribose <=> D-Ribose 5-phosphate. ATP + D-Ribose <=> ADP + D-Ribose 5-phosphate (R01051, EC 2.7.1.15). Catalysed by ribokinase: CRIB_1684.
  alpha-D-Ribose 1-phosphate <=> D-Ribose 5-phosphate (R01057, EC 5.4.2.2, 5.4.2.7). Catalysed by phosphoglucomutase: CRIB_1251; phosphopentomutase: CRIB_1894.
  2-Deoxy-D-ribose 1-phosphate <=> 2-Deoxy-D-ribose 5-phosphate (R02749, EC 5.4.2.7). Catalysed by phosphopentomutase: CRIB_1894.
  Deoxyribose <=> 2-Deoxy-D-ribose 5-phosphate. 2-Deoxy-D-ribose 5-phosphate + ADP <=> Deoxyribose + ATP (R02750, EC 2.7.1.15). Catalysed by ribokinase: CRIB_1684.

[Modules complete in this genome]
  PRPP biosynthesis, ribose-5P => PRPP (M00005)
  Pentose phosphate pathway, non-oxidative phase, fructose-6P => ribose-5P (M00007)
